EMBL GEMs Micromonospora coxensis DSM 45161: genome-scale metabolic model of Micromonospora coxensis DSM 45161
Built automatically with CarveMe from the RefSeq genome (Machado et al. 2018, PMID 30192979).

The model has 1681 reactions, 1200 metabolites and 968 genes. Metabolites by compartment: cytosol 854, periplasm 173, extracellular space 173.
The model file names no subsystems; reactions are grouped by the subsystem or pathway that their identifiers have in BiGG, VMH, KEGG or MetaCyc, so a group may be only a fragment of its pathway.

Subsystems (reactions, genes):
- Exchange and demand reactions: 174, 0
- Cofactor and Prosthetic Group Biosynthesis: 124, 114
- Nucleotide Salvage Pathway: 115, 70
- Transport, Inner Membrane: 111, 76
- Cell Envelope Biosynthesis: 109, 57
- Alternate Carbon Metabolism: 101, 108
- Glycerophospholipid metabolism: 95, 19
- Transport: 82, 83
- Membrane Lipid Metabolism: 51, 28
- Transport, Outer Membrane Porin: 49, 2
- Arginine and proline metabolism: 38, 39
- Inorganic Ion Transport and Metabolism: 36, 25
- Transport, extracellular: 24, 21
- Purine and Pyrimidine Biosynthesis: 22, 22
- Reactions with no subsystem: 22, 14
- Murein Recycling: 21, 17
- Glycolysis / Gluconeogenesis: 21, 31
- Methionine Metabolism: 20, 12
- Tyrosine, Tryptophan, and Phenylalanine Metabolism: 20, 22
- Valine, leucine, and isoleucine metabolism: 19, 18
- Oxidative Phosphorylation: 17, 32
- Histidine metabolism: 16, 20
- Threonine and Lysine Metabolism: 13, 19
- Folate Metabolism: 13, 14
- Fatty Acid Metabolism: 12, 7
- Transport, Outer Membrane: 11, 1
- Pyruvate metabolism: 11, 13
- Cysteine Metabolism: 11, 20
- Murein Biosynthesis: 11, 7
- Vitamins and Cofactor Biosynthesis: 10, 9
- Pentose phosphate pathway: 10, 13
- Carbohydrates and related molecules: 9, 6
- Sulfur metabolism: 9, 3
- Glycine and Serine Metabolism: 9, 13
- Membrane Metabolism: 9, 4
- Mannan Metabolism: 9, 3
- PHAs Metabolism: 8, 1
- Citric Acid Cycle: 8, 13
- Tyrosine metabolism: 7, 4
- Aromatic Compounds Degradation, B Ketoadipate pathway: 7, 4
- Phosphate and sulfur: 7, 1
- Lysine metabolism: 6, 4
- Amino acids and related molecules: 6, 5
- Central Metabolism: 6, 9
- Anaplerotic Reactions: 6, 9
- 4 hydroxyphenylacetate catabolism: 5, 3
- Aromatic Compounds Degradation, Toluene Pathway: 5, 3
- Lipids: 5, 4
- Alanine and Aspartate Metabolism: 5, 7
- Glucan Metabolism: 5, 3
- Nucleotides and nucleic acids: 4, 1
- Pentose and glucuronate interconversions: 4, 3
- TCA cycle: 4, 6
- Amino Acid Metabolism: 4, 6
- Redox Metabolism: 4, 5
- Methylglyoxal Metabolism: 4, 7
- Aromatic Compound degradation: 4, 3
- Membrane bioenergetics: 4, 7
- Polyprenyl Metabolism: 4, 1
- Valine, leucine and isoleucine degradation: 4, 4
- Galactose metabolism: 4, 3
- Glutamate metabolism: 4, 5
- Xylan Metabolism: 4, 2
- Aromatic Acid Breakdown: 3, 2
- Fatty Acid Degradation: 3, 6
- Propanoate metabolism: 3, 9
- Nucleotide Metabolism: 3, 3
- Starch and sucrose metabolism: 3, 3
- Pyrimidine metabolism: 3, 2
- Fatty acid activation: 3, 5
- Nitrogen metabolism: 3, 2
- Glycine, serine, alanine, and threonine metabolism: 3, 5
- NAD Metabolism: 3, 2
- Nucleotides: 2, 3
- Purine synthesis: 2, 1
- Thiamine metabolism: 2, 1
- Glycerolipid metabolism: 2, 5
- Glycine, serine and threonine metabolism: 2, 3
- Alternate Carbon and Nitrogen source, Amines and Polyamines Metabolism: 2, 2
- Butanoate metabolism: 2, 3
- Other Amino Acid Metabolism: 2, 1
- Folate biosynthesis: 2, 0
- Riboflavin metabolism: 2, 3
- Glyoxylate and dicarboxylate metabolism: 2, 3
- Glyoxylate Metabolism: 2, 2
- Putative Transporters: 2, 0
- Channel-type facilitator: 2, 6
- Laminarine Metabolism: 2, 2
- Fructose and mannose metabolism: 2, 2
- Sugar Metabolism: 2, 2
- Biomass and maintenance functions: 2, 4
- Gluconeogenesis: 2, 3
- Respiration: 2, 2
- Benzoate degradation: 1, 2
- Urea cycle and metabolism of amino groups: 1, 1
- Aminosugars metabolism: 1, 1
- Coenzymes and prosthetic groups: 1, 1
- IMP Biosynthesis: 1, 3
- Stickland Reaction: 1, 0
- Ubiquinone Biosynthesis: 1, 1
- Starch metabolism: 1, 1
- Urea cycle/amino group metabolism: 1, 1
- UTP/CTP de novo Synthesis: 1, 1
- Cellulose Metabolism: 1, 1
- Fatty acid synthesis: 1, 0
- Wood Ljungadhl Pathway: 1, 1
- Iron uptake and metabolism: 1, 0
- Respiratory chain: 1, 2
- One carbon pool by folate: 1, 1
- Glycogen Metabolism: 1, 1
- Calvin cycle/Pentose phosphate pathway: 1, 1
- Glutathione metabolism: 1, 1
- Terpenoid backbone biosynthesis: 1, 1
- Inositol phosphate metabolism: 1, 2
- 1 2 Propanediol Catabolism: 1, 1
- Inositol Metabolism: 1, 1
- Energy Metabolism: 1, 1
- Nicotinate and nicotinamide metabolism: 1, 1
- Purine metabolism: 1, 1
- Other: 1, 0
- Nitrite metabolism: 1, 1
- CoA Biosynthesis: 1, 1
- Vitamin B6 metabolism: 1, 1
- Pyridoxine Metabolism: 1, 1
- Alternate Carbon source: 1, 0
- Secondary transporters: 1, 0
- Cofactor Metabolism: 1, 1
- Oxidoreduction of electron transfer metabolites: 1, 1
- Lipopolysaccharide biosynthesis: 1, 1
- Cofactor and Prosthetic Group Metabolism: 1, 3
- ATP-driven transport: 1, 5
- Tryptophan metabolism: 1, 4

Biomass reaction Biomass reaction: 0.000215957 10-Formyltetrahydrofolate + 0.497466 L-Alanine + 0.000215957 S-Adenosyl-L-methionine + 0.286451 L-Arginine + 0.233442 L-Asparagine + 0.233442 L-Aspartate + 52.4155 ATP + 0.00504062 Calcium + 0.00504062 Chloride + 0.000557809 Coenzyme A + 9.68419e-05 Co2+ + 0.129292 CTP + 0.000686609 Cu2+ + 0.0886878 L-Cysteine + 0.0253397 DATP + 0.0261638 DCTP + 0.0261638 DGTP + 0.0253397 DTTP + 0.000215957 Flavin adenine dinucleotide oxidized + 0.00650293 Fe2+ + 0.00756142 Fe3+ + 0.254849 L-Glutamine + 0.254849 L-Glutamate + 0.59329 Glycine + 0.208303 GTP + 47.0666 H2O + 0.0917461 L-Histidine + 0.281354 L-Isoleucine + 0.189029 Potassium + 0.436303 L-Leucine + 0.332324 L-Lysine + 0.148832 L-Methionine + 0.00840103 Magnesium + 0.000215957 5,10-Methylenetetrahydrofolate + 0.000669178 Mn2+ + 9.68419e-05 Menaquinol 8 + 0.00177318 Nicotinamide adenine dinucleotide + 0.000432883 Nicotinamide adenine dinucleotide phosphate + 0.179414 L-Phenylalanine + 0.214074 L-Proline + 0.000215957 Pyridoxal 5'-phosphate + 0.000215957 Riboflavin + 0.208977 L-Serine + 0.004201 Sulfate + 0.000215957 5,6,7,8-Tetrahydrofolate + 0.000215957 Thiamine diphosphate + 0.245675 L-Threonine + 0.0550478 L-Tryptophan + 0.133541 L-Tyrosine + 0.0968419 Undecaprenyl-diphospho-N-acetylmuramoyl-(N-acetylglucosamine)-L-ala-D-glu-meso-2,6-diaminopimeloyl-D-ala-D-ala + 0.139553 UTP + 0.409798 L-Valine + 0.000330231 Zinc => 52.2462 ADP + 52.2462 H+ + 52.242 Phosphate + 0.749462 Diphosphate